One subsystem of AGORA2 Staphylococcus pasteuri BAB3, a genome-scale metabolic model of Staphylococcus pasteuri BAB3, version 2.01: 10 reactions and 12 genes.

1. N-Acetylglucosamine-6-Phosphate Deacetylase, EC 3.5.1.25
   N-acetyl-D-glucosamine 6-phosphate(2-) + H2O => Acetate + D-Glucosamine 6-phosphate  (cytosol)
   Genes: Staphylococcus_pasteuri_BAB3__.RAST.CDS.412

2. Glucosamine-6-Phosphate Deaminase, EC 3.5.99.6
   D-Glucosamine 6-phosphate + H2O => D-Fructose 6-phosphate + Ammonium  (cytosol)
   Genes: Staphylococcus_pasteuri_BAB3__.RAST.CDS.277

3. Glutamine-Fructose-6-Phosphate Transaminase, EC 2.6.1.16
   D-Fructose 6-phosphate + L-glutamine => D-Glucosamine 6-phosphate + L-glutamate  (cytosol)
   Genes: Staphylococcus_pasteuri_BAB3__.RAST.CDS.1447

4. Hexosaminidase, EC 3.2.1.52
   N,N-diacetylchitobiose + H2O <=> 2 N-acetyl-D-glucosamine  (cytosol)
   Genes: Staphylococcus_pasteuri_BAB3__.RAST.CDS.2162 or Staphylococcus_pasteuri_BAB3__.RAST.CDS.2253

5. UDP-N-Acetylglucosamine Diphosphorylase, EC 2.7.7.23
   N-Acetyl-D-glucosamine 1-phosphate + H+ + UTP => Diphosphate + UDP-N-acetyl-alpha-D-glucosamine(2-)  (cytosol)
   Genes: (Staphylococcus_pasteuri_BAB3__.RAST.CDS.78 and Staphylococcus_pasteuri_BAB3__.RAST.CDS.78) or Staphylococcus_pasteuri_BAB3__.RAST.CDS.2031

6. UDP-N-acetylglucosamine 2-epimerase, EC 5.1.3.14
   UDP-N-acetyl-alpha-D-glucosamine(2-) <=> UDP-N-acetyl-D-mannosamine  (cytosol)
   Genes: Staphylococcus_pasteuri_BAB3__.RAST.CDS.1487 or Staphylococcus_pasteuri_BAB3__.RAST.CDS.1539

7. beta-1,4-N-acetylmannosaminyltransferase, EC 2.4.1.187
   UDP-N-acetyl-D-mannosamine + Undecaprenyl diphospho N-acetyl-glucosamine <=> N-Acetyl-beta-D-mannosaminyl-1,4-N-acetyl-D- glucosaminyldiphosphoundecaprenol + H+ + UDP  (cytosol)
   Genes: Staphylococcus_pasteuri_BAB3__.RAST.CDS.348

8. UDP-N-acetyl-D-glucosamine 2-epimerase (Hydrolysis), EC 3.2.1.183, 5.1.3.14, 5.1.3.7
   H2O + UDP-N-acetyl-alpha-D-glucosamine(2-) <=> N-acetyl-D-mannosamine + H+ + UDP  (cytosol)
   Genes: Staphylococcus_pasteuri_BAB3__.RAST.CDS.1539 or Staphylococcus_pasteuri_BAB3__.RAST.CDS.1487

9. UDP-N-Acetylglucosamine 4-Epimerase, EC 5.1.3.7
   UDP-N-acetyl-alpha-D-glucosamine(2-) <=> UDP-N-acetyl-D-galactosamine(2-)  (cytosol)

10. UDP-N-acetylglucosamine 1-carboxyvinyltransferase (EC 2.5.1.7)
   Phosphoenolpyruvate + UDP-N-acetyl-alpha-D-glucosamine(2-) <=> phosphate + UDP-N-acetyl-3-O-(1-carboxyvinyl)-D-glucosamine  (cytosol)
   Genes: Staphylococcus_pasteuri_BAB3__.RAST.CDS.1498 or Staphylococcus_pasteuri_BAB3__.RAST.CDS.1474

Subsystem: Aminosugar metabolism